# Dilated cardiomyopathy - Ictidomys tridecemlineatus (thirteen-lined ground squirrel)
KEGG pathway iti05414
Organism: Ictidomys tridecemlineatus (thirteen-lined ground squirrel) (Eukaryotes > Animals > Mammals > Rodents)
Derived from the reference map by orthology, which does not show that the pathway is active here.
Class: Human Diseases > Cardiovascular disease

Dilated cardiomyopathy (DCM) is a heart muscle disease characterised by dilation and impaired contraction of the left or both ventricles that results in progressive heart failure and sudden cardiac death from ventricular arrhythmia. Genetically inherited forms of DCM ("familial" DCM) have been identified in 25-35% of patients presenting with this disease, and the inherited gene defects are an important cause of "familial" DCM. The pathophysiology may be separated into two categories: defects in force generation and defects in force transmission. In cases where an underlying pathology cannot be identified, the patient is diagnosed with an "idiopathic" DCM. Current hypotheses regarding causes of "idiopathic" DCM focus on myocarditis induced by enterovirus and subsequent autoimmune myocardium impairments. Antibodies to the beta1-adrenergic receptor (beta1AR), which are detected in a substantial number of patients with "idiopathic" DCM, may increase the concentration of intracellular cAMP and intracellular Ca2+, a condition often leading to a transient hyper-performance of the heart followed by depressed heart function and heart failure.

## Interactions and regulation (reference wiring, genes placed by orthology)
Key: -> activation, -| inhibition, => induced expression, =| repressed expression, --- binding, -+- dissociation, ..> indirect effect, -/- lost interaction, ... state change.
Lama1/Lama2 --- Dag1
Dag1 --- Dag1
Dag1 --- Dmd; the complex of Sgcd + Sgcg/Sgcz + Sgcb + Sgca/Sgce
Dmd --- Actb/Actg1/101954496 [ACTB_G1]
the complex of Itga1 group (Itga1, Itga2, Itga2b, Itga3, Itga4, Itga5, Itga6, Itga7, Itga8, Itga9, Itga10, Itga11, Itgav) + Itgb1 group (Itgb1, Itgb3, Itgb4, Itgb5, Itgb6, Itgb7, Itgb8) --- Actb/Actg1/101954496 [ACTB_G1]
Sspn --- the complex of Sgcd + Sgcg/Sgcz + Sgcb + Sgca/Sgce
Cav3 --- Nos1
Nos1 --- the complex of Snta1/Sntb2/Sntb1 + Dtna + Dmd
Adrb1 -> 101967288 [GNAS]/101971027 [GNAS]
101967288 [GNAS]/101971027 [GNAS] -> Adcy1 group (Adcy1, Adcy2, Adcy3, Adcy4, Adcy5, Adcy6, Adcy7, Adcy8, Adcy9)
Adcy1 group -> 3',5'-Cyclic AMP
3',5'-Cyclic AMP -> Prkaca/Prkacb
Prkaca/Prkacb -> Cacna1c group (Cacna1c, Cacna1d, Cacna1f, Cacna1s, Cacnb1, Cacnb2, Cacnb3, Cacnb4, Cacna2d1, Cacna2d2, Cacna2d3, Cacna2d4, Cacng1, Cacng2, Cacng3, Cacng4, Cacng5, Cacng6, Cacng7, Cacng8); Ryr2 (phosphorylation)
Prkaca/Prkacb -| Pln (phosphorylation)
Pln -| Atp2a3/Atp2a1/Atp2a2
Tnnc1 --- Tnni3; Tnnt2
Tnnt2 --- Tnni3; Tpm1 group (Tpm1, Tpm2, Tpm4, 101969631 [TPM1], 101959803 [TPM4])
Tnni3 --- Actc1
Actc1 --- Tpm1 group

## Genes
Tnf (101964913): tumor necrosis factor [K03156]
Adrb1 (101977252): beta-1 adrenergic receptor [K04141]
Prkaca (101963269): cAMP-dependent protein kinase catalytic subunit alpha [K04345; EC 2.7.11.11]
Prkacb (101967689): cAMP-dependent protein kinase catalytic subunit beta isoform X1 [K04345; EC 2.7.11.11]
101967288: guanine nucleotide-binding protein G(s) subunit alpha [K04632]
101971027: guanine nucleotide-binding protein G(s) subunit alpha [K04632]
Cacna1c (101960408): voltage-dependent L-type calcium channel subunit alpha-1C isoform X1 [K04850]
Cacna1d (101956898): voltage-dependent L-type calcium channel subunit alpha-1D isoform X14 [K04851]
Cacna1f (101975826): voltage-dependent L-type calcium channel subunit alpha-1F isoform X1 [K04853]
Cacna1s (101963720): voltage-dependent L-type calcium channel subunit alpha-1S [K04857]
Cacna2d1 (101978444): voltage-dependent calcium channel subunit alpha-2/delta-1 [K04858]
Cacna2d2 (101978017): voltage-dependent calcium channel subunit alpha-2/delta-2 isoform X4 [K04859]
Cacna2d3 (101962799): voltage-dependent calcium channel subunit alpha-2/delta-3 [K04860]
Cacna2d4 (101960125): voltage-dependent calcium channel subunit alpha-2/delta-4 isoform X1 [K04861]
Cacnb1 (101961975): voltage-dependent L-type calcium channel subunit beta-1 isoform X2 [K04862]
Cacnb2 (101959710): voltage-dependent L-type calcium channel subunit beta-2 isoform X5 [K04863]
Cacnb3 (101967095): voltage-dependent L-type calcium channel subunit beta-3 isoform X2 [K04864]
Cacnb4 (101968950): voltage-dependent L-type calcium channel subunit beta-4 isoform X1 [K04865]
Cacng1 (101956179): voltage-dependent calcium channel gamma-1 subunit [K04866]
Cacng2 (101977261): voltage-dependent calcium channel gamma-2 subunit [K04867]
Cacng3 (101955287): voltage-dependent calcium channel gamma-3 subunit [K04868]
Cacng4 (101970171): voltage-dependent calcium channel gamma-4 subunit [K04869]
Cacng5 (101956463): voltage-dependent calcium channel gamma-5 subunit isoform X2 [K04870]
Cacng6 (101965625): voltage-dependent calcium channel gamma-6 subunit [K04871]
Cacng7 (101965330): voltage-dependent calcium channel gamma-7 subunit isoform X2 [K04872]
Cacng8 (106145496): voltage-dependent calcium channel gamma-8 subunit [K04873]
Ryr2 (101956525): ryanodine receptor 2 [K04962]
Igf1 (101968890): insulin-like growth factor I isoform X2 [K05459]
Lama1 (101964329): laminin subunit alpha-1 [K05637]
Lama2 (101972502): laminin subunit alpha-2 isoform X1 [K05637]
101954496: actin beta/gamma 1 [K05692]
Actb (101958638): actin, cytoplasmic 1 [K05692]
Actg1 (101958696): actin, cytoplasmic 2 [K05692]
Itgb1 (101967780): integrin beta-1 isoform X1 [K05719]
Slc8a1 (101959515): sodium/calcium exchanger 1 isoform X1 [K05849]
Slc8a3 (101966598): sodium/calcium exchanger 3 isoform X1 [K05849]
Slc8a2 (101971261): sodium/calcium exchanger 2 isoform X1 [K05849]
Pln (101977214): cardiac phospholamban [K05852]
Atp2a3 (101954393): sarcoplasmic/endoplasmic reticulum calcium ATPase 3 isoform X2 [K05853; EC 7.2.2.10]
Atp2a1 (101962754): sarcoplasmic/endoplasmic reticulum calcium ATPase 1 isoform X1 [K05853; EC 7.2.2.10]
Atp2a2 (101963145): sarcoplasmic/endoplasmic reticulum calcium ATPase 2 isoform X2 [K05853; EC 7.2.2.10]
Tnnc1 (101974424): troponin C, slow skeletal and cardiac muscles [K05865]
Dag1 (101967102): dystroglycan 1 [K06265]
Itga2b (101976168): integrin alpha-IIb isoform X2 [K06476]
Itga1 (101966090): integrin alpha-1 [K06480]
Itga2 (101965688): integrin alpha-2 [K06481]
Itga3 (101962835): integrin alpha-3 isoform X1 [K06482]
Itga4 (101958100): integrin alpha-4 [K06483]
Itga5 (101967383): integrin alpha-5 [K06484]
Itga6 (101954727): integrin alpha-6 isoform X1 [K06485]
Itgav (101961238): integrin alpha-V isoform X1 [K06487]
Itgb3 (101965740): integrin beta-3 [K06493]
Itgb4 (101962123): integrin beta-4 isoform X2 [K06525]
Itga7 (101973662): integrin alpha-7 isoform X7 [K06583]
Itga8 (101977299): integrin alpha-8 [K06584]
Itga9 (101970868): integrin alpha-9 [K06585]
Itga10 (101973035): integrin alpha-10 isoform X1 [K06586]
Itga11 (101975819): integrin alpha-11 [K06587]
Itgb5 (101974985): integrin beta-5 [K06588]
Itgb6 (101959459): integrin beta-6 isoform X2 [K06589]
Itgb7 (101975401): integrin beta-7 isoform X2 [K06590]
Itgb8 (101955096): integrin beta-8 isoform X2 [K06591]
Des (101972018): desmin [K07610]
Adcy1 (101964920): adenylate cyclase type 1 [K08041; EC 4.6.1.1]
Adcy2 (101968846): adenylate cyclase type 2 isoform X1 [K08042; EC 4.6.1.1]
Adcy3 (101960649): adenylate cyclase type 3 [K08043; EC 4.6.1.1]
Adcy4 (101960436): adenylate cyclase type 4 isoform X1 [K08044; EC 4.6.1.1]
Adcy5 (101977788): adenylate cyclase type 5 isoform X1 [K08045; EC 4.6.1.1]
Adcy6 (101966810): adenylate cyclase type 6 isoform X1 [K08046; EC 4.6.1.1]
Adcy7 (101966082): adenylate cyclase type 7 isoform X1 [K08047; EC 4.6.1.1]
Adcy8 (101954767): adenylate cyclase type 8 isoform X1 [K08048; EC 4.6.1.1]
Adcy9 (101974517): adenylate cyclase type 9 [K08049; EC 4.6.1.1]
Agt (101970024): angiotensinogen [K09821]
Myl2 (101966625): myosin regulatory light chain 2, ventricular/cardiac muscle isoform [K10351]
Dmd (101958964): dystrophin [K10366]
101969631: tropomyosin 1 [K10373]
Tpm1 (101977491): tropomyosin 1 [K10373]
Tpm2 (101976903): tropomyosin 2 [K10374]
101959803: tropomyosin 4 [K10375]
Tpm4 (101976078): tropomyosin 4 [K10375]
Tnni3 (101969739): troponin I, cardiac muscle [K12044]
Tnnt2 (101975332): troponin T, cardiac muscle [K12045]
Actc1 (101971942): actin, alpha cardiac muscle [K12314]
Sgcd (101954348): delta-sarcoglycan [K12563]
Sgcg (101975363): gamma-sarcoglycan [K12564]
Sgca (101961612): alpha-sarcoglycan [K12565]
Sgcb (101969934): beta-sarcoglycan [K12566]
Ttn (101970920): (RefSeq) titin [K12567; EC 2.7.11.1]
Mybpc3 (101975790): myosin-binding protein C, cardiac-type [K12568]
Emd (101974726): emerin [K12569]
Lmna (101977110): lamin A/C [K12641]
Myl3 (101967880): myosin light chain 3 [K12749]
Cav3 (101965951): caveolin-3 [K12959]
Nos1 (101957059): nitric oxide synthase, brain [K13240; EC 1.14.13.39]
Tgfb1 (101969993): transforming growth factor beta-1 proprotein [K13375]
Tgfb2 (101967599): transforming growth factor beta-2 proprotein isoform X2 [K13376]
Tgfb3 (101961791): transforming growth factor beta-3 proprotein [K13377]
Sspn (101962768): sarcospan [K22194]
Snta1 (101962493): alpha-syntrophin [K24063]
Sntb2 (101964912): beta-syntrophin [K24064]
Sntb1 (101967514): beta-syntrophin [K24064]
Dtna (101971416): dystrobrevin alpha [K26998]
Sgce (101954836): epsilon-sarcoglycan [K27061]
Sgcz (101956476): zeta-sarcoglycan [K27062]
